Pathway: Arginine and proline metabolism - Aquabacter sp. L1I39
KEGG pathway aqi00330
Organism: Aquabacter sp. L1I39 (Prokaryotes > Bacteria > Alphaproteobacteria > Aquabacter)
Projected from a reference pathway through KEGG orthologs, so not all of it need apply to this organism.
Class: Metabolism > Amino acid metabolism

Proline biosynthesis, glutamate => proline (module M00015, complete in this genome)
Step 1: L-Glutamate => L-Glutamyl 5-phosphate. ATP + L-Glutamate <=> ADP + L-Glutamyl 5-phosphate (R00239, EC 2.7.2.11). Catalysed by glutamate 5-kinase: J5J86_14360.
Step 2: L-Glutamyl 5-phosphate => L-Glutamate 5-semialdehyde. L-Glutamate 5-semialdehyde + Orthophosphate + NADP+ <=> L-Glutamyl 5-phosphate + NADPH + H+ (R03313, EC 1.2.1.41). Catalysed by glutamate-5-semialdehyde dehydrogenase: J5J86_14370.
Step 3: L-Glutamate 5-semialdehyde <=> (S)-1-Pyrroline-5-carboxylate. L-Glutamate 5-semialdehyde <=> (S)-1-Pyrroline-5-carboxylate + H2O (R03314). Non-enzymatic.
Step 4: (S)-1-Pyrroline-5-carboxylate <=> L-Proline. L-Proline + NADP+ <=> (S)-1-Pyrroline-5-carboxylate + NADPH + H+ (R01251, EC 1.5.1.2). Catalysed by pyrroline-5-carboxylate reductase: J5J86_11310.

Proline degradation, proline => glutamate (module M00970, complete in this genome)
Step 1: L-Proline => (S)-1-Pyrroline-5-carboxylate. L-Proline + Quinone <=> (S)-1-Pyrroline-5-carboxylate + Hydroquinone (R01253, EC 1.5.5.2). Catalysed by RHH-type transcriptional regulator, proline utilization regulon repressor / proline dehydrogenase / delta 1-pyrroline-5-carboxylate dehydrogenase: putA (J5J86_03755).
Step 2: (S)-1-Pyrroline-5-carboxylate <=> L-Glutamate 5-semialdehyde. L-Glutamate 5-semialdehyde <=> (S)-1-Pyrroline-5-carboxylate + H2O (R03314). Non-enzymatic.
Step 3: L-Glutamate 5-semialdehyde => L-Glutamate. L-Glutamate 5-semialdehyde + NADP+ + H2O <=> L-Glutamate + NADPH + H+ (R13148, EC 1.2.1.88). Catalysed by RHH-type transcriptional regulator, proline utilization regulon repressor / proline dehydrogenase / delta 1-pyrroline-5-carboxylate dehydrogenase: putA.

Polyamine biosynthesis, arginine => agmatine => putrescine => spermidine (module M00133, partly present)
Step 1: L-Arginine => Agmatine. L-Arginine <=> Agmatine + CO2 (R00566, EC 4.1.1.19). Catalysed by arginine decarboxylase: J5J86_01440.
Step 2: Agmatine => Putrescine. Agmatine + H2O <=> Putrescine + Urea (R01157, EC 3.5.3.11). Catalysed by agmatinase: speB (J5J86_08955), J5J86_22600.
Step 3: New starting compound: S-Adenosyl-L-methionine => S-Adenosylmethioninamine. Reaction R00178. No gene is listed for this step.
Step 4: S-Adenosylmethioninamine + Putrescine => Spermidine. Reaction R01920. No gene is listed for this step.

GABA biosynthesis, eukaryotes, putrescine => GABA (module M00135, partly present)
Step 1: Putrescine => N-Acetylputrescine. Reaction R01156. No gene is listed for this step.
Step 2: N-Acetylputrescine => N4-Acetylaminobutanal. N-Acetylputrescine + H2O + Oxygen <=> N4-Acetylaminobutanal + Ammonia + Hydrogen peroxide (R04025, EC 1.4.3.4). Catalysed by monoamine oxidase: J5J86_07045.
Step 3: N4-Acetylaminobutanal => 4-Acetamidobutanoate. N4-Acetylaminobutanal + NAD+ + H2O <=> 4-Acetamidobutanoate + NADH + H+ (R05050, EC 1.2.1.3). Catalysed by aldehyde dehydrogenase (NAD+): J5J86_10490, J5J86_17935.
Step 4: 4-Acetamidobutanoate => 4-Aminobutanoate. Reaction R01987. No gene is listed for this step.

Further reactions
- gamma-Glutamyl-gamma-aminobutyraldehyde => 4-(L-gamma-Glutamylamino)butanoate. gamma-Glutamyl-gamma-aminobutyraldehyde + NAD+ + H2O <=> 4-(L-gamma-Glutamylamino)butanoate + NADH + H+ (R07417, EC 1.2.1.99). Catalysed by 4-(gamma-glutamylamino)butanal dehydrogenase: J5J86_05535, J5J86_15390, J5J86_23850.
- gamma-Glutamyl-gamma-aminobutyraldehyde => 4-(L-gamma-Glutamylamino)butanoate. gamma-Glutamyl-gamma-aminobutyraldehyde + NADP+ + H2O <=> 4-(L-gamma-Glutamylamino)butanoate + NADPH + H+ (R07418, EC 1.2.1.99). Catalysed by 4-(gamma-glutamylamino)butanal dehydrogenase: J5J86_05535, J5J86_15390, J5J86_23850.
- (S)-1-Pyrroline-5-carboxylate <=> L-Proline. L-Proline + NAD+ <=> (S)-1-Pyrroline-5-carboxylate + NADH + H+ (R01248, EC 1.5.1.2). Catalysed by pyrroline-5-carboxylate reductase: J5J86_11310.
- L-Ornithine => Putrescine. L-Ornithine <=> Putrescine + CO2 (R00670, EC 4.1.1.17). Catalysed by ornithine decarboxylase: J5J86_01920, J5J86_23815.
- 4-Guanidinobutanamide => 4-Guanidinobutanoate. 4-Guanidinobutanamide + H2O <=> 4-Guanidinobutanoate + Ammonia (R03180, EC 3.5.1.4). Catalysed by amidase: J5J86_01885, J5J86_01985, J5J86_16570, J5J86_18105.
- Agmatine => N-Carbamoylputrescine. Agmatine + H2O <=> N-Carbamoylputrescine + Ammonia (R01416, EC 3.5.3.12). Catalysed by agmatine deiminase: J5J86_22440.
- 4-Aminobutyraldehyde => 4-Aminobutanoate. 4-Aminobutyraldehyde + NADP+ + H2O <=> 4-Aminobutanoate + NADPH + H+ (R01986, EC 1.2.1.3). Catalysed by aldehyde dehydrogenase (NAD+): J5J86_10490, J5J86_17935.
- 4-Aminobutyraldehyde => 4-Aminobutanoate. 4-Aminobutyraldehyde + NAD+ + H2O <=> 4-Aminobutanoate + NADH + H+ (R02549, EC 1.2.1.3). Catalysed by aldehyde dehydrogenase (NAD+): J5J86_10490, J5J86_17935.
- Putrescine => 4-Aminobutyraldehyde. Putrescine + Pyruvate <=> 4-Aminobutyraldehyde + L-Alanine (R08714, EC 2.6.1.113). Catalysed by putrescine---pyruvate transaminase: J5J86_23845.
- Creatinine <=> Creatine. Creatinine + H2O <=> Creatine (R01884, EC 3.5.2.10). Catalysed by creatinine amidohydrolase: J5J86_11540.
- Creatinine => N-Methylhydantoin. Creatinine + H2O <=> N-Methylhydantoin + Ammonia (R02922, EC 3.5.4.21). Catalysed by cytosine/creatinine deaminase: J5J86_03680.
- N-Methylhydantoin <=> N-Carbamoylsarcosine. ATP + N-Methylhydantoin + 2 H2O <=> ADP + Orthophosphate + N-Carbamoylsarcosine (R03187, EC 3.5.2.14). Catalysed by N-methylhydantoinase A: J5J86_00600, J5J86_04110, J5J86_05390, J5J86_10690, J5J86_10835, J5J86_18090, J5J86_19690, J5J86_21340; N-methylhydantoinase B: J5J86_00595, J5J86_04105, J5J86_05395, J5J86_10695, J5J86_10830, J5J86_18095, J5J86_19685, J5J86_21345.
- L-Glutamate 5-semialdehyde => L-Glutamate. L-Glutamate 5-semialdehyde + NAD+ + H2O <=> L-Glutamate + NADH + H+ (R00245, EC 1.2.1.88). Catalysed by RHH-type transcriptional regulator, proline utilization regulon repressor / proline dehydrogenase / delta 1-pyrroline-5-carboxylate dehydrogenase: putA.
- (S)-1-Pyrroline-5-carboxylate => L-Glutamate. (S)-1-Pyrroline-5-carboxylate + NAD+ + 2 H2O <=> L-Glutamate + NADH + H+ (R00707, EC 1.2.1.88). Catalysed by RHH-type transcriptional regulator, proline utilization regulon repressor / proline dehydrogenase / delta 1-pyrroline-5-carboxylate dehydrogenase: putA.
- L-1-Pyrroline-3-hydroxy-5-carboxylate => Hydroxyproline. Hydroxyproline + NAD+ <=> L-1-Pyrroline-3-hydroxy-5-carboxylate + NADH + H+ (R03291, EC 1.5.1.2). Catalysed by pyrroline-5-carboxylate reductase: J5J86_11310.
- L-1-Pyrroline-3-hydroxy-5-carboxylate => Hydroxyproline. Hydroxyproline + NADP+ <=> L-1-Pyrroline-3-hydroxy-5-carboxylate + NADPH + H+ (R03293, EC 1.5.1.2). Catalysed by pyrroline-5-carboxylate reductase: J5J86_11310.
- L-4-Hydroxyglutamate semialdehyde => L-erythro-4-Hydroxyglutamate. L-erythro-4-Hydroxyglutamate + NADH + H+ <=> L-4-Hydroxyglutamate semialdehyde + NAD+ + H2O (R05051, EC 1.2.1.88). Catalysed by RHH-type transcriptional regulator, proline utilization regulon repressor / proline dehydrogenase / delta 1-pyrroline-5-carboxylate dehydrogenase: putA.
- L-erythro-4-Hydroxyglutamate => (4R)-4-Hydroxy-2-oxoglutarate. L-erythro-4-Hydroxyglutamate + 2-Oxoglutarate <=> (4R)-4-Hydroxy-2-oxoglutarate + L-Glutamate (R05052, EC 2.6.1.1). Catalysed by aspartate aminotransferase: J5J86_15280, J5J86_23795.
- L-erythro-4-Hydroxyglutamate => (4R)-4-Hydroxy-2-oxoglutarate. D-Aspartate + (4R)-4-Hydroxy-2-oxoglutarate <=> Oxaloacetate + L-erythro-4-Hydroxyglutamate (R05053, EC 2.6.1.21). Catalysed by D-alanine transaminase: J5J86_12345.
- L-1-Pyrroline-3-hydroxy-5-carboxylate => L-erythro-4-Hydroxyglutamate. L-1-Pyrroline-3-hydroxy-5-carboxylate + NAD+ + 2 H2O <=> L-erythro-4-Hydroxyglutamate + NADH + H+ (R04444, EC 1.2.1.88). Catalysed by RHH-type transcriptional regulator, proline utilization regulon repressor / proline dehydrogenase / delta 1-pyrroline-5-carboxylate dehydrogenase: putA.
- L-1-Pyrroline-3-hydroxy-5-carboxylate => L-erythro-4-Hydroxyglutamate. L-1-Pyrroline-3-hydroxy-5-carboxylate + NADP+ + 2 H2O <=> L-erythro-4-Hydroxyglutamate + NADPH + H+ (R04445, EC 1.2.1.88). Catalysed by RHH-type transcriptional regulator, proline utilization regulon repressor / proline dehydrogenase / delta 1-pyrroline-5-carboxylate dehydrogenase: putA.

Modules complete in this genome
- Proline biosynthesis, glutamate => proline (M00015)
- Proline degradation, proline => glutamate (M00970)
